Organism: Chenopodium quinoa
Source: MapMan bin assignment (PLAZA 5.0)

MPP10 module (6):
AUR62013092 AUR62010096 LOC110716440 AUR62026831 AUR62023152 LOC110705764

Factor (2):
LOC110711507, AUR62020948

Factor (2):
- LOC110708040 (uncharacterized protein C57A7.06-like)
- LOC110713655 (uncharacterized protein C57A7.06-like)

Factor (2):
- LOC110682791 (probable U3 small nucleolar RNA-associated protein 11)
- LOC110696501 (probable U3 small nucleolar RNA-associated protein 11)

Factor (2):
- AUR62010174
- LOC110681824 (nucleolar complex protein 4 homolog B-like)

Factor (2):
- LOC110690295 (DEAD-box ATP-dependent RNA helicase 36-like)
- LOC110722394 (DEAD-box ATP-dependent RNA helicase 36-like)

Factor (2):
- LOC110709233 (adenylate kinase isoenzyme 6 homolog)
- LOC110737774 (adenylate kinase isoenzyme 6 homolog)

UtpA module (6):
LOC110687960, LOC110696600, LOC110720266, LOC110726749, LOC110728334, LOC110739003

UtpB module (15):
AUR62008493, AUR62008687, AUR62021601, AUR62025557, AUR62026609, AUR62026938, AUR62037688, LOC110682758, LOC110689176, LOC110694474, LOC110698690, LOC110703280, LOC110704183, LOC110704807, LOC110712633

UtpC module (6):
AUR62011452, LOC110682491, LOC110704956, LOC110685798, AUR62013504, AUR62026768

Factor (2):
- LOC110700356 (bystin-like)
- LOC110700124 (bystin-like)

Factor (2):
- LOC110721581 (nucleolar protein 14-like)
- LOC110686086 (nucleolar protein 14-like)

Factor (2):
- AUR62025466
- LOC110727992 (DDB1- and CUL4-associated factor 13-like)

Factor (2):
AUR62033065, AUR62042204

Factor (3):
- AUR62026957
- AUR62041562
- AUR62041563

MapMan bin: Protein biosynthesis > ribosome biogenesis > small ribosomal subunit (SSU) > SSU processome > pre-40S ribosomal subunit nuclear assembly
Identifier: 17.1.3.2.1
Parent bin: Protein biosynthesis > ribosome biogenesis > small ribosomal subunit (SSU) > SSU processome
Child terms with annotated genes: Protein biosynthesis > ribosome biogenesis > small ribosomal subunit (SSU) > SSU processome > pre-40S ribosomal subunit nuclear assembly > MPP10 module (6); Protein biosynthesis > ribosome biogenesis > small ribosomal subunit (SSU) > SSU processome > pre-40S ribosomal subunit nuclear assembly > assembly factor (UTP7) (2); Protein biosynthesis > ribosome biogenesis > small ribosomal subunit (SSU) > SSU processome > pre-40S ribosomal subunit nuclear assembly > assembly factor (UTP14) (2); Protein biosynthesis > ribosome biogenesis > small ribosomal subunit (SSU) > SSU processome > pre-40S ribosomal subunit nuclear assembly > assembly factor (UTP11) (2); Protein biosynthesis > ribosome biogenesis > small ribosomal subunit (SSU) > SSU processome > pre-40S ribosomal subunit nuclear assembly > assembly factor (NOC4) (2); Protein biosynthesis > ribosome biogenesis > small ribosomal subunit (SSU) > SSU processome > pre-40S ribosomal subunit nuclear assembly > assembly factor (SWA3/RH36) (2); Protein biosynthesis > ribosome biogenesis > small ribosomal subunit (SSU) > SSU processome > pre-40S ribosomal subunit nuclear assembly > assembly factor (FAP7) (2); Protein biosynthesis > ribosome biogenesis > small ribosomal subunit (SSU) > SSU processome > pre-40S ribosomal subunit nuclear assembly > UtpA module (6); Protein biosynthesis > ribosome biogenesis > small ribosomal subunit (SSU) > SSU processome > pre-40S ribosomal subunit nuclear assembly > UtpB module (15); Protein biosynthesis > ribosome biogenesis > small ribosomal subunit (SSU) > SSU processome > pre-40S ribosomal subunit nuclear assembly > UtpC module (6); Protein biosynthesis > ribosome biogenesis > small ribosomal subunit (SSU) > SSU processome > pre-40S ribosomal subunit nuclear assembly > assembly factor (ENP1) (2); Protein biosynthesis > ribosome biogenesis > small ribosomal subunit (SSU) > SSU processome > pre-40S ribosomal subunit nuclear assembly > assembly factor (UTP2/NOP14) (2); Protein biosynthesis > ribosome biogenesis > small ribosomal subunit (SSU) > SSU processome > pre-40S ribosomal subunit nuclear assembly > assembly factor (Sof1) (2); Protein biosynthesis > ribosome biogenesis > small ribosomal subunit (SSU) > SSU processome > pre-40S ribosomal subunit nuclear assembly > assembly factor (Rrp9/YAO1) (2); Protein biosynthesis > ribosome biogenesis > small ribosomal subunit (SSU) > SSU processome > pre-40S ribosomal subunit nuclear assembly > assembly factor (RRP5) (3)
